Pathway: Biosynthesis of various plant secondary metabolites - Flavobacterium crocinum
KEGG pathway fcr00999
Organism: Flavobacterium crocinum (Prokaryotes > Bacteria > Bacteroidota > Flavobacterium)
Derived from the reference map by orthology, which does not show that the pathway is active here.
Class: Metabolism > Biosynthesis of other secondary metabolites

Reactions
  L-Methionine => S-Adenosyl-L-methionine. Orthophosphate + Diphosphate + S-Adenosyl-L-methionine <=> ATP + L-Methionine + H2O (R00177, EC 2.5.1.6). Catalysed by S-adenosylmethionine synthetase: HYN56_07710.
  cis-beta-D-Glucosyl-2-hydroxycinnamate => cis-2-Hydroxycinnamate. cis-beta-D-Glucosyl-2-hydroxycinnamate + H2O <=> cis-2-Hydroxycinnamate + D-Glucose (R04998, EC 3.2.1.21). Catalysed by beta-glucosidase: HYN56_03855, HYN56_08145, HYN56_14435, HYN56_15075, HYN56_19125, HYN56_20110, HYN56_24430; beta-glucosidase: HYN56_23820.
